Organism: Acer truncatum
Source: MapMan bin assignment (PLAZA 5.0)

Genes assigned to this bin (5):
Atru.chr4.48, Atru.chr4.3127, Atru.chr2.2844, Atru.chr4.2977, Atru.chr11.2344

MapMan bin: RNA biosynthesis > transcriptional regulation > transcription factor (CAMTA)
Identifier: 15.5.26
Parent bin: RNA biosynthesis > transcriptional regulation
